C5-Branched dibasic acid metabolism - Deinococcus sp. AJ005
KEGG pathway dein00660
Organism: Deinococcus sp. AJ005 (Prokaryotes > Bacteria > Deinococcota > Deinococcus)
Genes are placed on KEGG's reference pathway by orthology. The organism may not use every step.
Class: Metabolism > Carbohydrate metabolism

Isoleucine biosynthesis, pyruvate => 2-oxobutanoate (module M00535, partly present):
(1) Pyruvate => (R)-2-Methylmalate. Reaction R07399. No gene is listed for this step.
(2) (R)-2-Methylmalate <=> 2-Methylmaleate. (R)-2-Methylmalate <=> 2-Methylmaleate + H2O (R03896, EC 4.2.1.35). Catalysed by 3-isopropylmalate/(R)-2-methylmalate dehydratase large subunit: DAAJ005_13765; 3-isopropylmalate/(R)-2-methylmalate dehydratase small subunit: DAAJ005_08445.
(3) 2-Methylmaleate <=> D-erythro-3-Methylmalate. 2-Methylmaleate + H2O <=> D-erythro-3-Methylmalate (R03898, EC 4.2.1.35). Catalysed by 3-isopropylmalate/(R)-2-methylmalate dehydratase large subunit: DAAJ005_13765; 3-isopropylmalate/(R)-2-methylmalate dehydratase small subunit: DAAJ005_08445.
(4) D-erythro-3-Methylmalate <=> 2-Oxobutanoate. 2-Oxobutanoate + CO2 + NADH + H+ <=> D-erythro-3-Methylmalate + NAD+ (R00994, EC 1.1.1.85). Catalysed by 3-isopropylmalate dehydrogenase: leuB (DAAJ005_08450).

Further reactions:
* Pyruvate => (S)-2-Acetolactate. (S)-2-Acetolactate + CO2 <=> 2 Pyruvate (R00226, EC 2.2.1.6). Catalysed by acetolactate synthase I/II/III large subunit: ilvB (DAAJ005_12565).
* Itaconate <=> Itaconyl-CoA. ATP + Itaconate + CoA <=> ADP + Orthophosphate + Itaconyl-CoA (R02404, EC 6.2.1.5). Catalysed by succinyl-CoA synthetase alpha subunit: sucD (DAAJ005_09910); succinyl-CoA synthetase beta subunit: sucC (DAAJ005_09915).
